Organism: Pelodiscus sinensis. Proteins placed by automatic annotation (unreviewed entries).

Sub-pathway: 5-phospho-alpha-D-ribose 1-diphosphate from D-ribose 5-phosphate (route I)
Step 1 of 1: ribose-phosphate diphosphokinase (EC 2.7.6.1). Genes: ENSPSIG00000009842.1 (K7FS83)
  D-ribose 5-phosphate + ATP = 5-phospho-alpha-D-ribose 1-diphosphate + AMP + H(+) [RHEA:15609]

Not placed at a step:
Other members. Genes: ENSPSIG00000003870.1 (K7F7U7)

Pathway: 5-phospho-alpha-D-ribose 1-diphosphate biosynthesis (metabolic intermediate biosynthesis) in Pelodiscus sinensis.
